# Thiamine metabolism - Caulobacter sp. K31
KEGG pathway cak00730
Organism: Caulobacter sp. K31 (Prokaryotes > Bacteria > Alphaproteobacteria > Caulobacter)
Projected from a reference pathway through KEGG orthologs, so not all of it need apply to this organism.
Class: Metabolism > Metabolism of cofactors and vitamins

## Thiamine biosynthesis, prokaryotes, AIR (+ DXP/glycine) => TMP/TPP (module M00895, partly present)
1) Sulfur-carrier protein => Adenylyl-[sulfur-carrier protein]. Reaction R07459. No gene is listed for this step.
2) Adenylyl-[sulfur-carrier protein] => Thiocarboxy-[sulfur-carrier protein]. Reaction R07461. No gene is listed for this step.
3) New starting compound: Glycine => Iminoglycine. Glycine + Oxygen <=> Iminoglycine + Hydrogen peroxide (R07463, EC 1.4.3.19). Catalysed by glycine oxidase: Caul_3577.
4) 1-Deoxy-D-xylulose 5-phosphate + Iminoglycine + Thiocarboxy-[sulfur-carrier protein] => 2-[(2R,5Z)-2-Carboxy-4-methylthiazol-5(2H)-ylidene]ethyl phosphate. 1-Deoxy-D-xylulose 5-phosphate + Iminoglycine + Thiocarboxy-[sulfur-carrier protein] <=> 2-[(2R,5Z)-2-Carboxy-4-methylthiazol-5(2H)-ylidene]ethyl phosphate + Sulfur-carrier protein + 2 H2O (R10247, EC 2.8.1.10). Catalysed by thiazole synthase: Caul_2568.
5) 2-[(2R,5Z)-2-Carboxy-4-methylthiazol-5(2H)-ylidene]ethyl phosphate => 2-(2-Carboxy-4-methylthiazol-5-yl)ethyl phosphate. Reaction R09977. No gene is listed for this step.
6) New starting compound: Aminoimidazole ribotide => 4-Amino-2-methyl-5-(phosphooxymethyl)pyrimidine. Aminoimidazole ribotide + S-Adenosyl-L-methionine <=> 4-Amino-2-methyl-5-(phosphooxymethyl)pyrimidine + 5'-Deoxyadenosine + L-Methionine + Formate + CO (R03472, EC 4.1.99.17). Catalysed by phosphomethylpyrimidine synthase: Caul_3175.
7) 4-Amino-2-methyl-5-(phosphooxymethyl)pyrimidine => 4-Amino-5-hydroxymethyl-2-methylpyrimidine diphosphate. ATP + 4-Amino-2-methyl-5-(phosphooxymethyl)pyrimidine <=> ADP + 4-Amino-5-hydroxymethyl-2-methylpyrimidine diphosphate (R04509, EC 2.7.4.7). Catalysed by hydroxymethylpyrimidine/phosphomethylpyrimidine kinase: Caul_4475.
8) 4-Amino-5-hydroxymethyl-2-methylpyrimidine diphosphate + 2-(2-Carboxy-4-methylthiazol-5-yl)ethyl phosphate => Thiamin monophosphate. 4-Amino-5-hydroxymethyl-2-methylpyrimidine diphosphate + 2-(2-Carboxy-4-methylthiazol-5-yl)ethyl phosphate <=> Thiamin monophosphate + Diphosphate + CO2 (R10712, EC 2.5.1.3). Catalysed by thiamine-phosphate pyrophosphorylase: Caul_5033, Caul_0750.
9) Thiamin monophosphate => Thiamin diphosphate. ATP + Thiamin monophosphate <=> ADP + Thiamin diphosphate (R00617, EC 2.7.4.16). Catalysed by thiamine-monophosphate kinase: Caul_3043.

## Thiamine salvage pathway, HMP/HET => TMP (module M00899, partly present)
1) 5-(2-Hydroxyethyl)-4-methylthiazole => 4-Methyl-5-(2-phosphooxyethyl)thiazole. Reaction R04448. No gene is listed for this step.
2) New starting compound: 4-Amino-5-hydroxymethyl-2-methylpyrimidine => 4-Amino-2-methyl-5-(phosphooxymethyl)pyrimidine. ATP + 4-Amino-5-hydroxymethyl-2-methylpyrimidine <=> ADP + 4-Amino-2-methyl-5-(phosphooxymethyl)pyrimidine (R03471, EC 2.7.1.49). Catalysed by hydroxymethylpyrimidine/phosphomethylpyrimidine kinase: Caul_4475.
3) 4-Amino-2-methyl-5-(phosphooxymethyl)pyrimidine => 4-Amino-5-hydroxymethyl-2-methylpyrimidine diphosphate. Reaction R04509 (Caul_4475), as in step 7 of module M00895.
4) 4-Amino-5-hydroxymethyl-2-methylpyrimidine diphosphate + 4-Methyl-5-(2-phosphooxyethyl)thiazole => Thiamin monophosphate. 4-Amino-5-hydroxymethyl-2-methylpyrimidine diphosphate + 4-Methyl-5-(2-phosphooxyethyl)thiazole <=> Diphosphate + Thiamin monophosphate (R03223, EC 2.5.1.3). Catalysed by thiamine-phosphate pyrophosphorylase: Caul_5033, Caul_0750.

## Further reactions
* Thiamin monophosphate => Thiamine. Thiamin monophosphate + H2O <=> Thiamine + Orthophosphate (R02135, EC 3.1.3.1, 3.1.3.100). Catalysed by alkaline phosphatase: Caul_3027; ribosome biogenesis GTPase / thiamine phosphate phosphatase: Caul_1373.
* Thiamin diphosphate => Thiamin monophosphate. Thiamin diphosphate + H2O <=> Thiamin monophosphate + Orthophosphate (R00615, EC 3.6.1.-). Catalysed by ribosome biogenesis GTPase / thiamine phosphate phosphatase: Caul_1373.
* Thiamin diphosphate => Thiamin triphosphate. Thiamin diphosphate + ADP <=> Thiamin triphosphate + AMP (R11319, EC 2.7.4.3). Catalysed by adenylate kinase: Caul_1635, Caul_1162.
* D-Glyceraldehyde 3-phosphate + Pyruvate => 1-Deoxy-D-xylulose 5-phosphate. Pyruvate + D-Glyceraldehyde 3-phosphate <=> 1-Deoxy-D-xylulose 5-phosphate + CO2 (R05636, EC 2.2.1.7). Catalysed by 1-deoxy-D-xylulose-5-phosphate synthase: Caul_3314.
* [Enzyme]-cysteine + L-Cysteine => [Enzyme]-S-sulfanylcysteine. [Enzyme]-cysteine + L-Cysteine <=> [Enzyme]-S-sulfanylcysteine + L-Alanine (R07460, EC 2.8.1.7). Catalysed by cysteine desulfurase: Caul_2587.
